Methylglyoxal degradation in Candidatus Ichthyocystis hellenicum

Class: Secondary metabolite metabolism. Proteins placed by automatic annotation (unreviewed entries).

Sub-pathway: (R)-lactate from methylglyoxal
Step 2 of 2: hydroxyacylglutathione hydrolase (EC 3.1.2.6). Genes: gloB (Ark11_0799, A0A0S4M1H9)
  an S-(2-hydroxyacyl)glutathione + H2O = a 2-hydroxy carboxylate + glutathione + H(+) [RHEA:21864]
